Organism: Blautia pseudococcoides. Proteins placed by automatic annotation (unreviewed entries).

Other members. Genes: A4V09_23055 (A0A1C7IHG7), dltC (A4V09_23050, A0A1C7IHK2)

Pathway: lipoteichoic acid biosynthesis (cell wall biogenesis) in Blautia pseudococcoides.
